Gluconeogenesis in Exiguobacterium sp. AT1b

Class: Carbohydrate biosynthesis. Proteins placed by automatic annotation (unreviewed entries).

Member: glucose-6-phosphate isomerase (EC 5.3.1.9). Genes: pgi (EAT1b_0746, C4L4T2)
  alpha-D-glucose 6-phosphate = beta-D-fructose 6-phosphate [RHEA:11816]
Member: triose-phosphate isomerase (EC 5.3.1.1). Genes: tpiA (EAT1b_0862, C4L5H6)
  D-glyceraldehyde 3-phosphate = dihydroxyacetone phosphate [RHEA:18585]
Member: phosphoenolpyruvate carboxykinase (ATP) (EC 4.1.1.49). Genes: pckA (EAT1b_0743, C4L4S9)
  oxaloacetate + ATP = phosphoenolpyruvate + ADP + CO2 [RHEA:18617]
Member: L-serine ammonia-lyase (EC 4.3.1.17). Genes: EAT1b_2879 (C4L5Y7)
  L-serine = pyruvate + NH4(+) [RHEA:19169]
